Homologous recombination - Streptococcus vestibularis
KEGG pathway svb03440
Organism: Streptococcus vestibularis (Prokaryotes > Bacteria > Bacilli > Streptococcus)
The steps and any description are KEGG's general ones. This genome's genes are matched to them by orthology.
Class: Genetic Information Processing > Replication and repair

Homologous recombination (HR) is essential for the accurate repair of DNA double-strand breaks (DSBs), potentially lethal lesions. HR takes place in the late S-G2 phase of the cell cycle and involves the generation of a single-stranded region of DNA, followed by strand invasion, formation of a Holliday junction, DNA synthesis using the intact strand as a template, branch migration and resolution. It is investigated that RecA/Rad51 family proteins play a central role. The breast cancer susceptibility protein Brca2 and the RecQ helicase BLM (Bloom syndrome mutated) are tumor suppressors that maintain genome integrity, at least in part, through HR.

## Genes
  recJ (NCTC12167_01147): single-stranded-DNA-specific exonuclease RecJ [K07462; EC 3.1.-.-]
  ssb_1 (NCTC12167_01691): ssDNA-binding protein [K03111]
  ssb_2 (NCTC12167_01784): single-strand binding protein [K03111]
  recF (NCTC12167_01949): DNA replication and repair protein RecF [K03629]
  recO (NCTC12167_00047): DNA repair protein RecO [K03584]
  recR (NCTC12167_00647): recombination protein recR [K06187]
  recA (NCTC12167_00077): recombinase [K03553]
  polA (NCTC12167_01696): DNA polymerase I [K02335; EC 2.7.7.7]
  ruvA (NCTC12167_00074): Holliday junction ATP-dependent DNA helicase RuvA [K03550]
  ruvB (NCTC12167_01869): Holliday junction DNA helicase RuvB [K03551; EC 5.6.2.4]
  recG (NCTC12167_01661): ATP-dependent DNA helicase RecG [K03655; EC 5.6.2.4]
  NCTC12167_01904: divergent AAA family protein [K03655; EC 5.6.2.4]
  recD (NCTC12167_01708): RecD/TraA family helicase [K03581; EC 3.1.11.5]
  dnaE (NCTC12167_01120): DNA polymerase III subunit alpha [K02337; EC 2.7.7.7]
  polC (NCTC12167_00095): DNA polymerase III subunit alpha [K03763; EC 2.7.7.7]
  dnaN (NCTC12167_00002): beta subunit of DNA polymerase III [K02338; EC 2.7.7.7]
  dnaX (NCTC12167_01093): DNA polymerase III subunit gamma/tau [K02343; EC 2.7.7.7]
  holA (NCTC12167_00760): DNA polymerase III subunit delta [K02340; EC 2.7.7.7]
  holB (NCTC12167_00533): DNA polymerase III subunit delta' [K02341; EC 2.7.7.7]
  dnaQ (NCTC12167_01542): DNA polymerase III subunit epsilon [K02342; EC 2.7.7.7]
  priA (NCTC12167_01382): primosomal protein N' [K04066; EC 5.6.2.4]
